Lactobacillus futsaii JCM 17355 (Tjmoutinho/Lactobacillus): Inositol phosphate metabolism
Organism: Companilactobacillus futsaii
3 reactions and 3 genes.
The model file names no subsystems; reactions are grouped by the subsystem or pathway that their identifiers have in BiGG, VMH, KEGG or MetaCyc, so a group may be only a fragment of its pathway.

- H2O + Inositol 1-phosphate → Phosphate + L-Inositol in the cytosol. 1D-myo-Inositol 1-phosphate phosphohydrolase (EC 3.1.3.25), encoded by 1423818_._3_._peg_._372.
- ATP + Inositol 1,3,4,6-tetrakisphosphate ⇌ ADP + Inositol 1,3,4,5,6-pentakisphosphate in the cytosol. ATP:1D-myo-inositol-1,3,4,6-tetrakisphosphate 5-phosphotransferase (EC 2.7.1.140), encoded by 1423818_._3_._peg_._1953 or 1423818_._3_._peg_._671.
- H2O + Inositol 4-phosphate → Phosphate + L-Inositol in the cytosol. 1D-myo-Inositol 4-phosphate phosphohydrolase (EC 3.1.3.25), encoded by 1423818_._3_._peg_._372.